One subsystem of AGORA2 Fusicatenibacter saccharivorans ERR1022307, a genome-scale metabolic model of Fusicatenibacter saccharivorans ERR1022307, version 2.01: 160 reactions and 25 genes (part 2 of 2).

reaction | equation | compartment | EC | gene rule | PMID
anteisoheptadecanoyl-phosphatidate cytidylyltransferase | CTP + proton + 1,2-dianteisoheptadecanoyl-sn-glycerol 3-phosphate (14-methyl-hexadecanoyl, anteiso-C17) → CDP-1,2-dianteisoheptadecanoylglycerol (14-methyl-hexadecanoyl, anteiso-C17) + Diphosphate | cytosol | 2.7.7.41 | ERR1022307.contigs.RAST.CDS.2305 | -
anteisoheptadecanoyl-CDPdiacylglycerolsn-glycerol-3-phosphate 3-phosphatidyltransferase | CDP-1,2-dianteisoheptadecanoylglycerol (14-methyl-hexadecanoyl, anteiso-C17) + Glycerol 3-phosphate → CMP + proton + Phosphatidylglycerophosphate (14-methyl-hexadecanoyl, anteiso-C17) | cytosol | 2.7.8.5 | ERR1022307.contigs.RAST.CDS.480 or ERR1022307.contigs.RAST.CDS.286 | -
anteisoheptadecanoyl-Phosphatidylglycerophosphate phosphohydrolase | Water + Phosphatidylglycerophosphate (14-methyl-hexadecanoyl, anteiso-C17) → Phosphatidylglycerol (14-methyl-hexadecanoyl, anteiso-C17) + hydrogenphosphate | cytosol | 3.1.3.27 | - | -
anteisoheptadecanoyl-CDPdiacylglycerol-serine O-phosphatidyltransferase | CDP-1,2-dianteisoheptadecanoylglycerol (14-methyl-hexadecanoyl, anteiso-C17) + L-serine → CMP + proton + Phosphatidylserine (14-methyl-hexadecanoyl, anteiso-C17) | cytosol | 2.7.8.8 | ERR1022307.contigs.RAST.CDS.494 | -
anteisoheptadecanoyl-phosphatidylserine decarboxylase | proton + Phosphatidylserine (14-methyl-hexadecanoyl, anteiso-C17) → Carbon dioxide + Phosphatidylethanolamine (14-methyl-hexadecanoyl, anteiso-C17) | cytosol | 4.1.1.65 | ERR1022307.contigs.RAST.CDS.493 | -
isotetradecanoyl-glycerol-3-phosphate O-acyltransferase | Glycerol 3-phosphate + proton + fa1coa,Iso-C14:0 CoA Isotetradecanoyl-CoA → 1-isotetradecanoyl-sn-glycerol 3-phosphate (12-methyl-tridecanoyl, iso-C14) + Coenzyme A | cytosol | 2.3.1.15 | (ERR1022307.contigs.RAST.CDS.1491 or ERR1022307.contigs.RAST.CDS.2325) and ERR1022307.contigs.RAST.CDS.645 | -
isotetradecanoyl-1-acylglycerol-3-phosphate O-acyltransferase | 1-isotetradecanoyl-sn-glycerol 3-phosphate (12-methyl-tridecanoyl, iso-C14) + fa1coa,Iso-C14:0 CoA Isotetradecanoyl-CoA → Coenzyme A + proton + 1,2-diisotetradecanoyl-sn-glycerol 3-phosphate (12-methyl-tridecanoyl, iso-C14) | cytosol | 2.3.1.51 | ERR1022307.contigs.RAST.CDS.236 or ERR1022307.contigs.RAST.CDS.412 | -
isotetradecanoyl-phosphatidate cytidylyltransferase | CTP + proton + 1,2-diisotetradecanoyl-sn-glycerol 3-phosphate (12-methyl-tridecanoyl, iso-C14) → CDP-1,2-diisotetradecanoylglycerol (12-methyl-tridecanoyl, iso-C14) + Diphosphate | cytosol | 2.7.7.41 | ERR1022307.contigs.RAST.CDS.2305 | -
isotetradecanoyl-CDPdiacylglycerolsn-glycerol-3-phosphate 3-phosphatidyltransferase | CDP-1,2-diisotetradecanoylglycerol (12-methyl-tridecanoyl, iso-C14) + Glycerol 3-phosphate → CMP + proton + Phosphatidylglycerophosphate (12-methyltridecanoyl, iso-C14) | cytosol | 2.7.8.5 | ERR1022307.contigs.RAST.CDS.286 or ERR1022307.contigs.RAST.CDS.480 | -
isotetradecanoyl-CDPdiacylglycerol-serine O-phosphatidyltransferase | CDP-1,2-diisotetradecanoylglycerol (12-methyl-tridecanoyl, iso-C14) + L-serine → CMP + proton + Phosphatidylserine (12-methyl-tridecanoyl, iso-C14) | cytosol | 2.7.8.8 | ERR1022307.contigs.RAST.CDS.494 | -
isotetradecanoyl-phosphatidylserine decarboxylase | proton + Phosphatidylserine (12-methyl-tridecanoyl, iso-C14) → Carbon dioxide + Phosphatidylethanolamine (12-methyl-tridecanoyl, iso-C14) | cytosol | 4.1.1.65 | ERR1022307.contigs.RAST.CDS.493 | -
isopentadecanoyl-glycerol-3-phosphate O-acyltransferase | Glycerol 3-phosphate + proton + fa3coa,Iso-C15:0 CoA Isopentadecanoyl-CoA → 1-isopentadecanoyl-sn-glycerol 3-phosphate (13-methyl-tetradecanoyl, iso-C15) + Coenzyme A | cytosol | 2.3.1.15 | ERR1022307.contigs.RAST.CDS.645 and (ERR1022307.contigs.RAST.CDS.1491 or ERR1022307.contigs.RAST.CDS.2325) | -
isopentadecanoyl-1-acylglycerol-3-phosphate O-acyltransferase | 1-isopentadecanoyl-sn-glycerol 3-phosphate (13-methyl-tetradecanoyl, iso-C15) + fa3coa,Iso-C15:0 CoA Isopentadecanoyl-CoA → Coenzyme A + proton + 1,2-diisopentadecanoyl-sn-glycerol 3-phosphate (13-methyl-tetradecanoyl, iso-C15) | cytosol | 2.3.1.51 | ERR1022307.contigs.RAST.CDS.236 or ERR1022307.contigs.RAST.CDS.412 | -
isopentadecanoyl-phosphatidate cytidylyltransferase | CTP + proton + 1,2-diisopentadecanoyl-sn-glycerol 3-phosphate (13-methyl-tetradecanoyl, iso-C15) → CDP-1,2-diisopentadecanoylglycerol (13-methyl-tetradecanoyl, iso-C15) + Diphosphate | cytosol | 2.7.7.41 | ERR1022307.contigs.RAST.CDS.2305 | -
isopentadecanoyl-CDPdiacylglycerolsn-glycerol-3-phosphate 3-phosphatidyltransferase | CDP-1,2-diisopentadecanoylglycerol (13-methyl-tetradecanoyl, iso-C15) + Glycerol 3-phosphate → CMP + proton + Phosphatidylglycerophosphate (13-methyltetradecanoyl, iso-C15) | cytosol | 2.7.8.5 | ERR1022307.contigs.RAST.CDS.286 or ERR1022307.contigs.RAST.CDS.480 | -
isopentadecanoyl-CDPdiacylglycerol-serine O-phosphatidyltransferase | CDP-1,2-diisopentadecanoylglycerol (13-methyl-tetradecanoyl, iso-C15) + L-serine → CMP + proton + Phosphatidylserine (13-methyl-tetradecanoyl, iso-C15) | cytosol | 2.7.8.8 | ERR1022307.contigs.RAST.CDS.494 | -
isopentadecanoyl-phosphatidylserine decarboxylase | proton + Phosphatidylserine (13-methyl-tetradecanoyl, iso-C15) → Carbon dioxide + Phosphatidylethanolamine (13-methyl-tetradecanoyl, iso-C15) | cytosol | 4.1.1.65 | ERR1022307.contigs.RAST.CDS.493 | -
isohexadecanoyl-glycerol-3-phosphate O-acyltransferase | Glycerol 3-phosphate + proton + fa6coa,Iso-C16:0 CoA Isohexadecanoyl-CoA → 1-isohexadecanoyl-sn-glycerol 3-phosphate (14-methyl-pentadecanoyl, iso-C16) + Coenzyme A | cytosol | 2.3.1.15 | (ERR1022307.contigs.RAST.CDS.1491 or ERR1022307.contigs.RAST.CDS.2325) and ERR1022307.contigs.RAST.CDS.645 | -
isohexadecanoyl-1-acylglycerol-3-phosphate O-acyltransferase | 1-isohexadecanoyl-sn-glycerol 3-phosphate (14-methyl-pentadecanoyl, iso-C16) + fa6coa,Iso-C16:0 CoA Isohexadecanoyl-CoA → Coenzyme A + proton + 1,2-diisohexadecanoyl-sn-glycerol 3-phosphate (14-methyl-pentadecanoyl, iso-C16) | cytosol | 2.3.1.51 | ERR1022307.contigs.RAST.CDS.236 or ERR1022307.contigs.RAST.CDS.412 | -
isohexadecanoyl-phosphatidate cytidylyltransferase | CTP + proton + 1,2-diisohexadecanoyl-sn-glycerol 3-phosphate (14-methyl-pentadecanoyl, iso-C16) → CDP-1,2-diisohexadecanoylglycerol (14-methyl-pentadecanoyl, iso-C16) + Diphosphate | cytosol | 2.7.7.41 | ERR1022307.contigs.RAST.CDS.2305 | -
isohexadecanoyl-CDPdiacylglycerolsn-glycerol-3-phosphate 3-phosphatidyltransferase | CDP-1,2-diisohexadecanoylglycerol (14-methyl-pentadecanoyl, iso-C16) + Glycerol 3-phosphate → CMP + proton + Phosphatidylglycerophosphate (14-methylpentadecanoyl, iso-C16) | cytosol | 2.7.8.5 | ERR1022307.contigs.RAST.CDS.286 or ERR1022307.contigs.RAST.CDS.480 | -
isohexadecanoyl-CDPdiacylglycerol-serine O-phosphatidyltransferase | CDP-1,2-diisohexadecanoylglycerol (14-methyl-pentadecanoyl, iso-C16) + L-serine → CMP + proton + Phosphatidylserine (14-methyl-pentadecanoyl, iso-C16) | cytosol | 2.7.8.8 | ERR1022307.contigs.RAST.CDS.494 | -
isohexadecanoyl-phosphatidylserine decarboxylase | proton + Phosphatidylserine (14-methyl-pentadecanoyl, iso-C16) → Carbon dioxide + Phosphatidylethanolamine (14-methyl-pentadecanoyl, iso-C16) | cytosol | 4.1.1.65 | ERR1022307.contigs.RAST.CDS.493 | -
isoheptadecanoyl-glycerol-3-phosphate O-acyltransferase | Glycerol 3-phosphate + fa11coa, Iso-C17:0 CoA Isoheptadecanoyl-CoA → 1-isoheptadecanoyl-sn-glycerol 3-phosphate (15-methyl-hexadecanoyl, iso-C17) + Coenzyme A | cytosol | 2.3.1.15 | (ERR1022307.contigs.RAST.CDS.2325 or ERR1022307.contigs.RAST.CDS.1491) and ERR1022307.contigs.RAST.CDS.645 | -
isoheptadecanoyl-1-acylglycerol-3-phosphate O-acyltransferase | 1-isoheptadecanoyl-sn-glycerol 3-phosphate (15-methyl-hexadecanoyl, iso-C17) + fa11coa, Iso-C17:0 CoA Isoheptadecanoyl-CoA → Coenzyme A + 1,2-diisoheptadecanoyl-sn-glycerol 3-phosphate (15-methyl-hexadecanoyl, iso-C17) | cytosol | 2.3.1.51 | ERR1022307.contigs.RAST.CDS.236 or ERR1022307.contigs.RAST.CDS.412 | -
isoheptadecanoyl-phosphatidate cytidylyltransferase | CTP + proton + 1,2-diisoheptadecanoyl-sn-glycerol 3-phosphate (15-methyl-hexadecanoyl, iso-C17) → CDP-1,2-diisoheptadecanoylglycerol (15-methyl-hexadecanoyl, iso-C17) + Diphosphate | cytosol | 2.7.7.41 | ERR1022307.contigs.RAST.CDS.2305 | -
isoheptadecanoyl-CDPdiacylglycerolsn-glycerol-3-phosphate 3-phosphatidyltransferase | CDP-1,2-diisoheptadecanoylglycerol (15-methyl-hexadecanoyl, iso-C17) + Glycerol 3-phosphate → CMP + proton + Phosphatidylglycerophosphate (15-methyl-hexadecanoyl, iso-C17) | cytosol | 2.7.8.5 | ERR1022307.contigs.RAST.CDS.286 or ERR1022307.contigs.RAST.CDS.480 | -
isoheptadecanoyl-Phosphatidylglycerophosphate phosphohydrolase | Water + Phosphatidylglycerophosphate (15-methyl-hexadecanoyl, iso-C17) → Phosphatidylglycerol (15-methyl-hexadecanoyl, iso-C17) + hydrogenphosphate | cytosol | 3.1.3.27 | - | -
isoheptadecanoyl-CDPdiacylglycerol-serine O-phosphatidyltransferase | CDP-1,2-diisoheptadecanoylglycerol (15-methyl-hexadecanoyl, iso-C17) + L-serine → CMP + proton + Phosphatidylserine (15-methyl-hexadecanoyl, iso-C17) | cytosol | 2.7.8.8 | ERR1022307.contigs.RAST.CDS.494 | -
isoheptadecanoyl-phosphatidylserine decarboxylase | proton + Phosphatidylserine (15-methyl-hexadecanoyl, iso-C17) → Carbon dioxide + Phosphatidylethanolamine (15-methyl-hexadecanoyl, iso-C17) | cytosol | 4.1.1.65 | ERR1022307.contigs.RAST.CDS.493 | -
glycerol-3-phosphate cytidylyltransferase | CTP + Glycerol 3-phosphate + proton → CDPglycerol + Diphosphate | cytosol | 2.7.7.39 | - | -
Glycerol-3-Phosphate Dehydrogenase (NAD) | Glycerol 3-phosphate + Nicotinamide adenine dinucleotide ⇌ Dihydroxyacetone phosphate + proton + Nicotinamide adenine dinucleotide - reduced | cytosol | 1.1.1.94 | ERR1022307.contigs.RAST.CDS.2326 | -
Alkaline Phosphatase | Dihydroxyacetone phosphate + Water → glycerone + hydrogenphosphate | cytosol | 3.1.3.1 | ERR1022307.contigs.RAST.CDS.2519 | -
glycerol-3-phosphate dehydrogenase (NADP) | Glycerol 3-phosphate + Nicotinamide adenine dinucleotide phosphate → Dihydroxyacetone phosphate + proton + Nicotinamide adenine dinucleotide phosphate - reduced | cytosol | 1.1.1.94 | ERR1022307.contigs.RAST.CDS.2326 | -
Phosphatidylserine syntase (n-C18:0) | CDP-1,2-dioctadecanoylglycerol + L-serine → CMP + proton + phosphatidylserine (dioctadecanoyl, n-C18:0) | cytosol | 2.7.8.8 | ERR1022307.contigs.RAST.CDS.494 | -
Phosphatidylserine decarboxylase (n-C18:0) | proton + phosphatidylserine (dioctadecanoyl, n-C18:0) → Carbon dioxide + phosphatidylethanolamine (dioctadecanoyl, n-C18:0) | cytosol | 4.1.1.65 | ERR1022307.contigs.RAST.CDS.493 | -
anteisopentadecanoyl-UDP-glucosyltransferase (monoglucosyl) | 1,2-Dianteisopentadecanoyl-sn-glycerol + UDPglucose ⇌ proton + Monoglucosyl-1,2 dianteisopentadecanoylglycerol + UDP | cytosol | - | ERR1022307.contigs.RAST.CDS.1490 | -
anteisopentadecanoyl-UDP-glucosyltransferase (diglucosyl) | Monoglucosyl-1,2 dianteisopentadecanoylglycerol + UDPglucose ⇌ Diglucosyl-1,2 dianteisopentadecanoylglycerol + proton + UDP | cytosol | - | ERR1022307.contigs.RAST.CDS.1490 | -
Glycerophosphodiester Phosphodiesterase (Glycerophosphocholine) | sn-Glycero-3-phosphocholine + Water → Choline + Glycerol 3-phosphate + proton | cytosol | 3.1.4.2, 3.1.4.46 | ERR1022307.contigs.RAST.CDS.529 or ERR1022307.contigs.RAST.CDS.618 or ERR1022307.contigs.RAST.CDS.381 | -
Lysophospholipase L1 (2-acylglycerophosphoethanolamine, n-C12:0) | 1-Acyl-sn-glycero-3-phosphoethanolamine (n-C12:0) + Water → laurate + sn-Glycero-3-phosphoethanolamine + proton | cytosol | 3.1.1.5 | ERR1022307.contigs.RAST.CDS.2609 or ERR1022307.contigs.RAST.CDS.1132 | -
Glycerophosphodiester phosphodiesterase (Glycerophosphoethanolamine) | sn-Glycero-3-phosphoethanolamine + Water → Ethanolamine + Glycerol 3-phosphate + proton | cytosol | 3.1.4.46 | ERR1022307.contigs.RAST.CDS.529 or ERR1022307.contigs.RAST.CDS.381 or ERR1022307.contigs.RAST.CDS.618 | -
Lysophospholipase L1 (2-acylglycerophosphoethanolamine, n-C14:0) | 1-Acyl-sn-glycero-3-phosphoethanolamine (n-C14:0) + Water → sn-Glycero-3-phosphoethanolamine + proton + tetradecanoate (n-C14:0) | cytosol | 3.1.1.5 | ERR1022307.contigs.RAST.CDS.2609 or ERR1022307.contigs.RAST.CDS.1132 | -
Lysophospholipase L1 (2-acylglycerophosphoethanolamine, n-C14:1) | 1-Acyl-sn-glycero-3-phosphoethanolamine (n-C14:1) + Water → sn-Glycero-3-phosphoethanolamine + proton + tetradecenoate (n-C14:1) | cytosol | 3.1.1.5 | ERR1022307.contigs.RAST.CDS.2609 or ERR1022307.contigs.RAST.CDS.1132 | -
Lysophospholipase L1 (2-acylglycerophosphoethanolamine, n-C16:0) | 1-Acyl-sn-glycero-3-phosphoethanolamine (n-C16:0) + Water → sn-Glycero-3-phosphoethanolamine + proton + Hexadecanoate (n-C16:0) | cytosol | 3.1.1.5 | ERR1022307.contigs.RAST.CDS.2609 or ERR1022307.contigs.RAST.CDS.1132 | -
Lysophospholipase L1 (2-acylglycerophosphoethanolamine, n-C16:1) | 1-Acyl-sn-glycero-3-phosphoethanolamine (n-C16:1) + Water → sn-Glycero-3-phosphoethanolamine + proton + Hexadecenoate (n-C16:1) | cytosol | 3.1.1.5 | ERR1022307.contigs.RAST.CDS.2609 or ERR1022307.contigs.RAST.CDS.1132 | -
Lysophospholipase L1 (2-acylglycerophosphoethanolamine, n-C18:0) | 1-Acyl-sn-glycero-3-phosphoethanolamine (n-C18:0) + Water → sn-Glycero-3-phosphoethanolamine + proton + octadecanoate (n-C18:0) | cytosol | 3.1.1.5 | ERR1022307.contigs.RAST.CDS.2609 or ERR1022307.contigs.RAST.CDS.1132 | -
Lysophospholipase L1 (2-acylglycerophosphoethanolamine, n-C18:1) | 1-Acyl-sn-glycero-3-phosphoethanolamine (n-C18:1) + Water → sn-Glycero-3-phosphoethanolamine + proton + octadecenoate (n-C18:1) | cytosol | 3.1.1.5 | ERR1022307.contigs.RAST.CDS.2609 or ERR1022307.contigs.RAST.CDS.1132 | -
Lysophospholipase L1 (2-acylglycerophosphoglycerol, n-C12:0) | 1-Acyl-sn-glycero-3-phosphoglycerol (n-C12:0) + Water → laurate + Glycerophosphoglycerol + proton | cytosol | 3.1.1.5 | ERR1022307.contigs.RAST.CDS.2609 or ERR1022307.contigs.RAST.CDS.1132 | -
Glycerophosphodiester phosphodiesterase (Glycerophosphoglycerol) | Glycerophosphoglycerol + Water → Glycerol 3-phosphate + Glycerol + proton | cytosol | 3.1.4.46 | ERR1022307.contigs.RAST.CDS.618 or ERR1022307.contigs.RAST.CDS.381 or ERR1022307.contigs.RAST.CDS.529 | -
Lysophospholipase L1 (2-acylglycerophosphoglycerol, n-C14:0) | 1-Acyl-sn-glycero-3-phosphoglycerol (n-C14:0) + Water → Glycerophosphoglycerol + proton + tetradecanoate (n-C14:0) | cytosol | 3.1.1.5 | ERR1022307.contigs.RAST.CDS.2609 or ERR1022307.contigs.RAST.CDS.1132 | -
Lysophospholipase L1 (2-acylglycerophosphoglycerol, n-C14:1) | 1-Acyl-sn-glycero-3-phosphoglycerol (n-C14:1) + Water → Glycerophosphoglycerol + proton + tetradecenoate (n-C14:1) | cytosol | 3.1.1.5 | ERR1022307.contigs.RAST.CDS.2609 or ERR1022307.contigs.RAST.CDS.1132 | -
Lysophospholipase L1 (2-acylglycerophosphoglycerol, n-C16:0) | 1-Acyl-sn-glycero-3-phosphoglycerol (n-C16:0) + Water → Glycerophosphoglycerol + proton + Hexadecanoate (n-C16:0) | cytosol | 3.1.1.5 | ERR1022307.contigs.RAST.CDS.2609 or ERR1022307.contigs.RAST.CDS.1132 | -
Lysophospholipase L1 (2-acylglycerophosphoglycerol, n-C16:1) | 1-Acyl-sn-glycero-3-phosphoglycerol (n-C16:1) + Water → Glycerophosphoglycerol + proton + Hexadecenoate (n-C16:1) | cytosol | 3.1.1.5 | ERR1022307.contigs.RAST.CDS.2609 or ERR1022307.contigs.RAST.CDS.1132 | -
Lysophospholipase L1 (2-acylglycerophosphoglycerol, n-C18:0) | 1-Acyl-sn-glycero-3-phosphoglycerol (n-C18:0) + Water → Glycerophosphoglycerol + proton + octadecanoate (n-C18:0) | cytosol | 3.1.1.5 | ERR1022307.contigs.RAST.CDS.2609 or ERR1022307.contigs.RAST.CDS.1132 | -
Lysophospholipase L1 (2-acylglycerophosphoglycerol, n-C18:1) | 1-Acyl-sn-glycero-3-phosphoglycerol (n-C18:1) + Water → Glycerophosphoglycerol + proton + octadecenoate (n-C18:1) | cytosol | 3.1.1.5 | ERR1022307.contigs.RAST.CDS.2609 or ERR1022307.contigs.RAST.CDS.1132 | -
Lysophospholipase L2 (2-acylglycerophosphotidate, n-C12:0) | 2-dodecanoyl-sn-glycerol 3-phosphate + Water → laurate + Glycerol 3-phosphate + 2 proton | cytosol | 3.1.1.5 | ERR1022307.contigs.RAST.CDS.2609 or ERR1022307.contigs.RAST.CDS.1132 | -
Lysophospholipase L2 (2-acylglycerophosphotidate, n-C14:0) | 2-tetradecanoyl-sn-glycerol 3-phosphate + Water → Glycerol 3-phosphate + 2 proton + tetradecanoate (n-C14:0) | cytosol | 3.1.1.5 | ERR1022307.contigs.RAST.CDS.2609 or ERR1022307.contigs.RAST.CDS.1132 | -
Lysophospholipase L2 (2-acylglycerophosphotidate, n-C14:1) | 2-tetradec-7-enoyl-sn-glycerol 3-phosphate + Water → Glycerol 3-phosphate + 2 proton + tetradecenoate (n-C14:1) | cytosol | 3.1.1.5 | ERR1022307.contigs.RAST.CDS.2609 or ERR1022307.contigs.RAST.CDS.1132 | -
Lysophospholipase L2 (2-acylglycerophosphotidate, n-C16:0) | 2-hexadecanoyl-sn-glycerol 3-phosphate + Water → Glycerol 3-phosphate + 2 proton + Hexadecanoate (n-C16:0) | cytosol | 3.1.1.5 | ERR1022307.contigs.RAST.CDS.2609 or ERR1022307.contigs.RAST.CDS.1132 | -
Lysophospholipase L2 (2-acylglycerophosphotidate, n-C16:1) | 2-hexadec-9-enoyl-sn-glycerol 3-phosphate + Water → Glycerol 3-phosphate + 2 proton + Hexadecenoate (n-C16:1) | cytosol | 3.1.1.5 | ERR1022307.contigs.RAST.CDS.2609 or ERR1022307.contigs.RAST.CDS.1132 | -
Lysophospholipase L2 (2-acylglycerophosphotidate, n-C18:0) | 2-octadecanoyl-sn-glycerol 3-phosphate + Water → Glycerol 3-phosphate + 2 proton + octadecanoate (n-C18:0) | cytosol | 3.1.1.5 | ERR1022307.contigs.RAST.CDS.2609 or ERR1022307.contigs.RAST.CDS.1132 | -
Lysophospholipase L2 (2-acylglycerophosphotidate, n-C18:1) | 2-octadec-11-enoyl-sn-glycerol 3-phosphate + Water → Glycerol 3-phosphate + 2 proton + octadecenoate (n-C18:1) | cytosol | 3.1.1.5 | ERR1022307.contigs.RAST.CDS.2609 or ERR1022307.contigs.RAST.CDS.1132 | -
Lysophospholipase L2 (2-acylglycerophosphoethanolamine, n-C12:0) | 2-Acyl-sn-glycero-3-phosphoethanolamine (n-C12:0) + Water → laurate + sn-Glycero-3-phosphoethanolamine + proton | cytosol | 3.1.1.5 | ERR1022307.contigs.RAST.CDS.2609 or ERR1022307.contigs.RAST.CDS.1132 | -
Lysophospholipase L2 (2-acylglycerophosphoethanolamine, n-C14:0) | 2-Acyl-sn-glycero-3-phosphoethanolamine (n-C14:0) + Water → sn-Glycero-3-phosphoethanolamine + proton + tetradecanoate (n-C14:0) | cytosol | 3.1.1.5 | ERR1022307.contigs.RAST.CDS.2609 or ERR1022307.contigs.RAST.CDS.1132 | -
Lysophospholipase L2 (2-acylglycerophosphoethanolamine, n-C14:1) | 2-Acyl-sn-glycero-3-phosphoethanolamine (n-C14:1) + Water → sn-Glycero-3-phosphoethanolamine + proton + tetradecenoate (n-C14:1) | cytosol | 3.1.1.5 | ERR1022307.contigs.RAST.CDS.2609 or ERR1022307.contigs.RAST.CDS.1132 | -
Lysophospholipase L2 (2-acylglycerophosphoethanolamine, n-C16:0) | 2-Acyl-sn-glycero-3-phosphoethanolamine (n-C16:0) + Water → sn-Glycero-3-phosphoethanolamine + proton + Hexadecanoate (n-C16:0) | cytosol | 3.1.1.5 | ERR1022307.contigs.RAST.CDS.2609 or ERR1022307.contigs.RAST.CDS.1132 | -
Lysophospholipase L2 (2-acylglycerophosphoethanolamine, n-C16:1) | 2-Acyl-sn-glycero-3-phosphoethanolamine (n-C16:1) + Water → sn-Glycero-3-phosphoethanolamine + proton + Hexadecenoate (n-C16:1) | cytosol | 3.1.1.5 | ERR1022307.contigs.RAST.CDS.2609 or ERR1022307.contigs.RAST.CDS.1132 | -
Lysophospholipase L2 (2-acylglycerophosphoethanolamine, n-C18:0) | 2-Acyl-sn-glycero-3-phosphoethanolamine (n-C18:0) + Water → sn-Glycero-3-phosphoethanolamine + proton + octadecanoate (n-C18:0) | cytosol | 3.1.1.5 | ERR1022307.contigs.RAST.CDS.2609 or ERR1022307.contigs.RAST.CDS.1132 | -
Lysophospholipase L2 (2-acylglycerophosphoethanolamine, n-C18:1) | 2-Acyl-sn-glycero-3-phosphoethanolamine (n-C18:1) + Water → sn-Glycero-3-phosphoethanolamine + proton + octadecenoate (n-C18:1) | cytosol | 3.1.1.5 | ERR1022307.contigs.RAST.CDS.2609 or ERR1022307.contigs.RAST.CDS.1132 | -
Lysophospholipase L2 (2-acylglycerophosphoglycerol, n-C12:0) | 2-Acyl-sn-glycero-3-phosphoglycerol (n-C12:0) + Water → laurate + Glycerophosphoglycerol + proton | cytosol | 3.1.1.5 | ERR1022307.contigs.RAST.CDS.2609 or ERR1022307.contigs.RAST.CDS.1132 | -
Lysophospholipase L2 (2-acylglycerophosphoglycerol, n-C14:0) | 2-Acyl-sn-glycero-3-phosphoglycerol (n-C14:0) + Water → Glycerophosphoglycerol + proton + tetradecanoate (n-C14:0) | cytosol | 3.1.1.5 | ERR1022307.contigs.RAST.CDS.2609 or ERR1022307.contigs.RAST.CDS.1132 | -
Lysophospholipase L2 (2-acylglycerophosphoglycerol, n-C14:1) | 2-Acyl-sn-glycero-3-phosphoglycerol (n-C14:1) + Water → Glycerophosphoglycerol + proton + tetradecenoate (n-C14:1) | cytosol | 3.1.1.5 | ERR1022307.contigs.RAST.CDS.2609 or ERR1022307.contigs.RAST.CDS.1132 | -
Lysophospholipase L2 (2-acylglycerophosphoglycerol, n-C16:0) | 2-Acyl-sn-glycero-3-phosphoglycerol (n-C16:0) + Water → Glycerophosphoglycerol + proton + Hexadecanoate (n-C16:0) | cytosol | 3.1.1.5 | ERR1022307.contigs.RAST.CDS.2609 or ERR1022307.contigs.RAST.CDS.1132 | -
Lysophospholipase L2 (2-acylglycerophosphoglycerol, n-C16:1) | 2-Acyl-sn-glycero-3-phosphoglycerol (n-C16:1) + Water → Glycerophosphoglycerol + proton + Hexadecenoate (n-C16:1) | cytosol | 3.1.1.5 | ERR1022307.contigs.RAST.CDS.2609 or ERR1022307.contigs.RAST.CDS.1132 | -
Lysophospholipase L2 (2-acylglycerophosphoglycerol, n-C18:0) | 2-Acyl-sn-glycero-3-phosphoglycerol (n-C18:0) + Water → Glycerophosphoglycerol + proton + octadecanoate (n-C18:0) | cytosol | 3.1.1.5 | ERR1022307.contigs.RAST.CDS.2609 or ERR1022307.contigs.RAST.CDS.1132 | -
Lysophospholipase L2 (2-acylglycerophosphoglycerol, n-C18:1) | 2-Acyl-sn-glycero-3-phosphoglycerol (n-C18:1) + Water → Glycerophosphoglycerol + proton + octadecenoate (n-C18:1) | cytosol | 3.1.1.5 | ERR1022307.contigs.RAST.CDS.2609 or ERR1022307.contigs.RAST.CDS.1132 | -

Subsystem: Glycerophospholipid metabolism